One subsystem of EMBL GEMs Planococcus maritimus Y42, a genome-scale metabolic model of Planococcus maritimus Y42: 55 reactions and 38 genes.
The model file names no subsystems; reactions are grouped by the subsystem or pathway that their identifiers have in BiGG, VMH, KEGG or MetaCyc, so a group may be only a fragment of its pathway.

1. D-alanine-D-alanine ligase (reversible), EC 6.3.2.4
   2 D-Alanine + ATP <=> ADP + D-Alanyl-D-alanine + H+ + Phosphate  (cytosol)
   Genes: WP_077588006.1

2. UDP-N-acetylmuramoyl-L-alanyl-D-glutamyl-meso-2,6-diaminopimeloyl-D-alanyl-D-alanine synthetase, EC 6.3.2.10
   D-Alanyl-D-alanine + ATP + UDP-N-acetylmuramoyl-L-alanyl-D-gamma-glutamyl-meso-2,6-diaminopimelate => ADP + H+ + Phosphate + UDP-N-acetylmuramoyl-L-alanyl-D-glutamyl-meso-2,6-diaminopimeloyl-D-alanyl-D-alanine  (cytosol)
   Genes: WP_077588007.1

3. Phospho-N-acetylmuramoyl-pentapeptide-transferase (meso-2,6-diaminopimelate), EC 2.7.8.13
   Undecaprenyl phosphate + UDP-N-acetylmuramoyl-L-alanyl-D-glutamyl-meso-2,6-diaminopimeloyl-D-alanyl-D-alanine => Undecaprenyl-diphospho-N-acetylmuramoyl-L-alanyl-D-glutamyl-meso-2,6-diaminopimeloyl-D-alanyl-D-alanine + UMP  (cytosol)
   Genes: WP_077589695.1

4. UDP-N-acetylglucosamine-N-acetylmuramyl-(pentapeptide)pyrophosphoryl-undecaprenol N-acetylglucosamine transferase, EC 2.4.1.227
   UDP-N-acetyl-D-glucosamine + Undecaprenyl-diphospho-N-acetylmuramoyl-L-alanyl-D-glutamyl-meso-2,6-diaminopimeloyl-D-alanyl-D-alanine => H+ + Undecaprenyl-diphospho-N-acetylmuramoyl-(N-acetylglucosamine)-L-ala-D-glu-meso-2,6-diaminopimeloyl-D-ala-D-ala + UDP  (cytosol)
   Genes: WP_077590767.1 or WP_077590973.1

5. Ethanolamine ammonia-lyase, EC 4.3.1.7
   Ethanolamine => Acetaldehyde + Ammonium  (cytosol)

6. Fatty-acid-CoA ligase (decanoate transport via vectoral Co-A coupling)
   ATP [cytosol] + CoA [cytosol] + Decanoate (n-C10:0) [periplasm] + H+ [periplasm] => AMP [cytosol] + Decanoyl-CoA (n-C10:0CoA) [cytosol] + H+ [cytosol] + Diphosphate [cytosol]
   Genes: WP_077587911.1 or WP_077587956.1 or WP_077589886.1 or WP_077589994.1 or WP_077590623.1

7. Fatty-acid-CoA ligase (dodecanoate transport via vectoral Co-A coupling)
   ATP [cytosol] + CoA [cytosol] + Dodecanoate (n-C12:0) [periplasm] + H+ [periplasm] => AMP [cytosol] + Dodecanoyl-CoA (n-C12:0CoA) [cytosol] + H+ [cytosol] + Diphosphate [cytosol]
   Genes: WP_077587911.1 or WP_077587956.1 or WP_077589886.1 or WP_077589994.1 or WP_077590623.1

8. Fatty-acid-CoA thioesterase (dodecanoate), EC 3.1.2.2
   Dodecanoyl-CoA (n-C12:0CoA) + H2O => CoA + Dodecanoate (n-C12:0) + H+  (cytosol)

9. Acyl-[acyl-carrier-protein] synthetase  (n-C12:0), EC 6.2.1.
   Acyl carrier protein + ATP + Dodecanoate (n-C12:0) => AMP + Dodecanoyl-ACP (n-C12:0ACP) + Diphosphate  (cytosol)
   Genes: WP_077589100.1

10. Fatty-acid-CoA ligase (tetradecanoate transport via vectoral Co-A coupling)
   ATP [cytosol] + CoA [cytosol] + H+ [periplasm] + Tetradecanoate (n-C14:0) [periplasm] => AMP [cytosol] + H+ [cytosol] + Diphosphate [cytosol] + Tetradecanoyl-CoA (n-C14:0CoA) [cytosol]
   Genes: WP_077587911.1 or WP_077587956.1 or WP_077589886.1 or WP_077589994.1 or WP_077590623.1

11. Fatty-acid-CoA thioesterase (tetradecanoate), EC 3.1.2.2
   H2O + Tetradecanoyl-CoA (n-C14:0CoA) => CoA + H+ + Tetradecanoate (n-C14:0)  (cytosol)
   Genes: WP_077590451.1

12. Acyl-[acyl-carrier-protein] synthetase (n-C14:0), EC 6.2.1.20
   Acyl carrier protein + ATP + Tetradecanoate (n-C14:0) => AMP + Myristoyl-ACP (n-C14:0ACP) + Diphosphate  (cytosol)
   Genes: WP_077589100.1

13. Fatty-acid-CoA ligase (tetradecenoate transport via vectoral Co-A coupling)
   ATP [cytosol] + CoA [cytosol] + H+ [periplasm] + Tetradecenoate (n-C14:1) [periplasm] => AMP [cytosol] + H+ [cytosol] + Diphosphate [cytosol] + Tetradecenoyl-CoA (n-C14:1CoA) [cytosol]
   Genes: WP_077587911.1 or WP_077587956.1 or WP_077589886.1 or WP_077590623.1

14. Fatty-acid-CoA thioesterase (tetradecenoate)
   H2O + Tetradecenoyl-CoA (n-C14:1CoA) => CoA + H+ + Tetradecenoate (n-C14:1)  (cytosol)

15. Acyl-[acyl-carrier-protein] synthetase  (n-C14:1), EC 6.2.1.20
   Acyl carrier protein + ATP + Tetradecenoate (n-C14:1) => AMP + Diphosphate + Cis-tetradec-7-enoyl-[acyl-carrier protein] (n-C14:1)  (cytosol)
   Genes: WP_077589100.1

16. Fatty-acid-CoA ligase (hexadecanoate transport via vectoral Co-A coupling)
   ATP [cytosol] + CoA [cytosol] + H+ [periplasm] + Hexadecanoate (n-C16:0) [periplasm] => AMP [cytosol] + H+ [cytosol] + Palmitoyl-CoA (n-C16:0CoA) [cytosol] + Diphosphate [cytosol]
   Genes: WP_077587911.1 or WP_077587956.1 or WP_077589886.1 or WP_077589994.1 or WP_077590623.1

17. Fatty-acid-CoA thioesterase (hexadecanoate), EC 3.1.2.22
   H2O + Palmitoyl-CoA (n-C16:0CoA) => CoA + H+ + Hexadecanoate (n-C16:0)  (cytosol)
   Genes: WP_077590451.1

18. Acyl-[acyl-carrier-protein] synthetase  (n-C16:0), EC 6.2.1.20
   Acyl carrier protein + ATP + Hexadecanoate (n-C16:0) => AMP + Palmitoyl-ACP (n-C16:0ACP) + Diphosphate  (cytosol)
   Genes: WP_077589100.1

19. 3-oxoacyl-[acyl-carrier-protein] synthase (n-C18:0), EC 2.3.1.41
   H+ + Malonyl-[acyl-carrier protein] + Palmitoyl-ACP (n-C16:0ACP) => 3-Oxooctadecanoyl-[acyl-carrier protein] + Acyl carrier protein + CO2  (cytosol)

20. 3-oxoacyl-[acyl-carrier-protein] reductase (n-C18:0), EC 1.1.1.100
   3-Oxooctadecanoyl-[acyl-carrier protein] + H+ + NADPH <=> (R)-3-Hydroxyoctadecanoyl-[acyl-carrier protein] + NADP+  (cytosol)
   Genes: WP_077587838.1 or WP_077588221.1 or WP_077589970.1 or WP_077589973.1

21. 3-hydroxyacyl-[acyl-carrier-protein] dehydratase (n-C18:0), EC 4.2.1.61
   (R)-3-Hydroxyoctadecanoyl-[acyl-carrier protein] => H2O + Trans-octadec-2-enoyl-[acyl-carrier protein]  (cytosol)

22. Enoyl-[acyl-carrier-protein] reductase (NADH) (n-C18:0), EC 1.3.1.9
   H+ + NADH + Trans-octadec-2-enoyl-[acyl-carrier protein] => NAD+ + Octadecanoyl-ACP (n-C18:0ACP)  (cytosol)
   Genes: WP_077590993.1

23. Acyl-[acyl-carrier-protein] synthetase  (n-C16:1)
   Acyl carrier protein + ATP + Hexadecenoate (n-C16:1) => AMP + Cis-hexadec-9-enoyl-[acyl-carrier protein] (n-C16:1) + Diphosphate  (cytosol)
   Genes: WP_077589100.1

24. Acyl-[acyl-carrier-protein] synthetase  (n-C18:1)
   Acyl carrier protein + ATP + Octadecenoate (n-C18:1) => AMP + Cis-octadec-11-enoyl-[acyl-carrier protein] (n-C18:1) + Diphosphate  (cytosol)
   Genes: WP_077589100.1

25. Acyl-[acyl-carrier-protein] synthetase  (n-C18:0), EC 6.2.1.20
   Acyl carrier protein + ATP + Octadecanoate (n-C18:0) => AMP + Octadecanoyl-ACP (n-C18:0ACP) + Diphosphate  (cytosol)
   Genes: WP_077589100.1

26. Fatty-acid-CoA ligase (hexadecenoate transport via vectoral Co-A coupling)
   ATP [cytosol] + CoA [cytosol] + H+ [periplasm] + Hexadecenoate (n-C16:1) [periplasm] => AMP [cytosol] + H+ [cytosol] + Hexadecenoyl-CoA (n-C16:1CoA) [cytosol] + Diphosphate [cytosol]
   Genes: WP_077587911.1 or WP_077587956.1 or WP_077589886.1 or WP_077590623.1

27. Fatty-acid-CoA thioesterase (hexadecenoate)
   H2O + Hexadecenoyl-CoA (n-C16:1CoA) => CoA + H+ + Hexadecenoate (n-C16:1)  (cytosol)
   Genes: WP_077590451.1

28. Fatty-acid-CoA ligase (octadecanoate transport via vectoral Co-A coupling)
   ATP [cytosol] + CoA [cytosol] + H+ [periplasm] + Octadecanoate (n-C18:0) [periplasm] => AMP [cytosol] + H+ [cytosol] + Diphosphate [cytosol] + Stearoyl-CoA (n-C18:0CoA) [cytosol]
   Genes: WP_077587911.1 or WP_077587956.1 or WP_077589886.1 or WP_077590623.1

29. Fatty-acid-CoA ligase (octadecenoate transport via vectoral Co-A coupling)
   ATP [cytosol] + CoA [cytosol] + H+ [periplasm] + Octadecenoate (n-C18:1) [periplasm] => AMP [cytosol] + H+ [cytosol] + Octadecenoyl-CoA (n-C18:1CoA) [cytosol] + Diphosphate [cytosol]
   Genes: WP_077587911.1 or WP_077587956.1 or WP_077589886.1 or WP_077590623.1

30. Fatty-acid-CoA ligase (hexanoate transport via vectoral Co-A coupling)
   ATP [cytosol] + CoA [cytosol] + H+ [periplasm] + Hexanoate (n-C6:0) [periplasm] => AMP [cytosol] + H+ [cytosol] + Hexanoyl-CoA (n-C6:0CoA) [cytosol] + Diphosphate [cytosol]
   Genes: WP_077587911.1 or WP_077587956.1 or WP_077589886.1 or WP_077589994.1 or WP_077590623.1

31. Fatty-acid-CoA ligase (octanoate transport via vectoral Co-A coupling)
   ATP [cytosol] + CoA [cytosol] + H+ [periplasm] + Octanoate (n-C8:0) [periplasm] => AMP [cytosol] + H+ [cytosol] + Octanoyl-CoA (n-C8:0CoA) [cytosol] + Diphosphate [cytosol]
   Genes: WP_077587911.1 or WP_077587956.1 or WP_077589886.1 or WP_077589994.1 or WP_077590623.1

32. Glucosamine-1-phosphate N-acetyltransferase, EC 2.3.1.157
   Acetyl-CoA + D-Glucosamine 1-phosphate => N-Acetyl-D-glucosamine 1-phosphate + CoA + H+  (cytosol)
   Genes: WP_077587590.1

33. UDP-N-acetylglucosamine diphosphorylase, EC 2.7.7.23
   N-Acetyl-D-glucosamine 1-phosphate + H+ + UTP => Diphosphate + UDP-N-acetyl-D-glucosamine  (cytosol)
   Genes: WP_077587590.1

34. UDP-N-acetylglucosamine 1-carboxyvinyltransferase, EC 2.5.1.7
   Phosphoenolpyruvate + UDP-N-acetyl-D-glucosamine => Phosphate + UDP-N-acetyl-3-O-(1-carboxyvinyl)-D-glucosamine  (cytosol)
   Genes: WP_077590158.1 or WP_077590183.1

35. UDP-N-acetylenolpyruvoylglucosamine reductase, EC 1.3.1.98
   H+ + NADPH + UDP-N-acetyl-3-O-(1-carboxyvinyl)-D-glucosamine => NADP+ + UDP-N-acetylmuramate  (cytosol)
   Genes: WP_077587965.1

36. UDP-N-acetylmuramoyl-L-alanine synthetase, EC 6.3.2.8
   L-Alanine + ATP + UDP-N-acetylmuramate => ADP + H+ + Phosphate + UDP-N-acetylmuramoyl-L-alanine  (cytosol)
   Genes: WP_077588660.1

37. UDP-N-acetylmuramoyl-L-alanyl-D-glutamate synthetase, EC 6.3.2.9
   ATP + D-Glutamate + UDP-N-acetylmuramoyl-L-alanine => ADP + H+ + Phosphate + UDP-N-acetylmuramoyl-L-alanyl-D-glutamate  (cytosol)
   Genes: WP_077589694.1

38. UDP-N-acetylmuramoyl-L-alanyl-D-glutamyl-meso-2,6-diaminopimelate synthetase, EC 6.3.2.13
   Meso-2,6-Diaminoheptanedioate + ATP + UDP-N-acetylmuramoyl-L-alanyl-D-glutamate => ADP + H+ + Phosphate + UDP-N-acetylmuramoyl-L-alanyl-D-gamma-glutamyl-meso-2,6-diaminopimelate  (cytosol)
   Genes: WP_077589780.1 or WP_077591157.1 or WP_077591347.1 or WP_077591359.1

39. UTP-glucose-1-phosphate uridylyltransferase (irreversible), EC 2.7.7.9
   D-Glucose 1-phosphate + H+ + UTP => Diphosphate + UDPglucose  (cytosol)
   Genes: WP_077589951.1

40. UDPglucose 6-dehydrogenase, EC 1.1.1.22
   H2O + 2 NAD+ + UDPglucose => 3 H+ + 2 NADH + UDP-D-glucuronate  (cytosol)
   Genes: WP_077589352.1 or WP_077590087.1

41. Glutamine-fructose-6-phosphate transaminase, EC 2.6.1.16
   D-Fructose 6-phosphate + L-Glutamine => D-Glucosamine 6-phosphate + L-Glutamate  (cytosol)
   Genes: WP_077587699.1

42. Phosphoglucosamine mutase, EC 5.4.2.10
   D-Glucosamine 1-phosphate <=> D-Glucosamine 6-phosphate  (cytosol)
   Genes: WP_077587698.1

43. Glutamate racemase, EC 5.1.1.3
   D-Glutamate <=> L-Glutamate  (cytosol)
   Genes: WP_077588737.1

44. Murein D,D-carboxypeptidase (murein5p3p) (periplasm), EC 3.4.16.4
   H2O + Two linked disacharide pentapeptide and tripeptide murein units (uncrosslinked, middle of chain) => D-Alanine + Two linked disacharide tetrapeptide and tripeptide murein units (uncrosslinked, middle of chain)  (extracellular space)
   Genes: WP_077587560.1 or WP_077591348.1

45. Myo-inositol 1-phosphatase, EC 3.1.3.25
   H2O + 1D-myo-Inositol 1-phosphate => Myo-Inositol + Phosphate  (cytosol)
   Genes: WP_077589738.1

46. Murein polymerizing transglycosylase
   2 Undecaprenyl-diphospho-N-acetylmuramoyl-(N-acetylglucosamine)-L-ala-D-glu-meso-2,6-diaminopimeloyl-D-ala-D-ala => 2 H+ + Two linked disacharide pentapeptide murein units (uncrosslinked, middle of chain) + 2 Undecaprenyl diphosphate  (extracellular space)
   Genes: WP_077589495.1

47. Murein crosslinking transpeptidase 1A:(A2pm->D-ala) (periplasm)
   Two linked disacharide pentapeptide murein units (uncrosslinked, middle of chain) => D-Alanine + Two disacharide linked murein units, pentapeptide crosslinked tetrapeptide (A2pm->D-ala) (middle of chain)  (extracellular space)
   Genes: WP_077589495.1

48. Murein D,D-carboxypeptidase (murein5px4p) (periplasm), EC 3.4.16.4
   H2O + Two disacharide linked murein units, pentapeptide crosslinked tetrapeptide (A2pm->D-ala) (middle of chain) => D-Alanine + Two disacharide linked murein units, tetrapeptide corsslinked tetrapeptide (A2pm->D-ala) (middle of chain)  (extracellular space)
   Genes: WP_077587560.1 or WP_077591348.1

49. Murein crosslinking transpeptidase 1B:(A2pm->A2pm) (periplasm)
   Two linked disacharide pentapeptide murein units (uncrosslinked, middle of chain) => D-Alanyl-D-alanine + Two disacharide linked murein units, pentapeptide corsslinked tripeptide (A2pm->A2pm) (middle of chain)  (extracellular space)
   Genes: WP_077589495.1

50. Murein D,D-carboxypeptidase (murein5p5p) (periplasm), EC 3.4.16.4
   H2O + Two linked disacharide pentapeptide murein units (uncrosslinked, middle of chain) => D-Alanine + Two linked disacharide pentapeptide and tetrapeptide murein units (uncrosslinked, middle of chain)  (extracellular space)
   Genes: WP_077587560.1 or WP_077591348.1

51. Murein D,D-carboxypeptidase (murein5p4p) (periplasm), EC 3.4.16.4
   H2O + Two linked disacharide pentapeptide and tetrapeptide murein units (uncrosslinked, middle of chain) => D-Alanine + Two linked disacharide tetrapeptide murein units (uncrosslinked, middle of chain)  (extracellular space)
   Genes: WP_077587560.1 or WP_077591348.1

52. Murein polymerizing transglycosylase 2 (three linked units)
   Two linked disacharide pentapeptide murein units (uncrosslinked, middle of chain) + Undecaprenyl-diphospho-N-acetylmuramoyl-(N-acetylglucosamine)-L-ala-D-glu-meso-2,6-diaminopimeloyl-D-ala-D-ala => H+ + Three linked disacharide pentapeptide murein units (uncrosslinked, middle of chain) + Undecaprenyl diphosphate  (extracellular space)
   Genes: WP_077589495.1

53. Murein crosslinking transpeptidase 1A:(A2pm->D-ala) (periplasm)
   Three linked disacharide pentapeptide murein units (uncrosslinked, middle of chain) => 2 D-Alanine + Three disacharide linked murein units (pentapeptide crosslinked tetrapeptide (A2pm->D-ala) tetrapeptide corsslinked tetrapeptide (A2pm->D-ala)) (middle of chain)  (extracellular space)
   Genes: WP_077589495.1

54. Murein D,D-carboxypeptidase (murein5px4px4p) (periplasm), EC 3.4.16.4
   H2O + Three disacharide linked murein units (pentapeptide crosslinked tetrapeptide (A2pm->D-ala) tetrapeptide corsslinked tetrapeptide (A2pm->D-ala)) (middle of chain) => D-Alanine + Three disacharide linked murein units (tetrapeptide crosslinked tetrapeptide (A2pm->D-ala) & tetrapeptide corsslinked tetrapeptide (A2pm->D-ala)) (middle of chain)  (extracellular space)
   Genes: WP_077587560.1 or WP_077591348.1

55. Undecaprenyl-diphosphatase
   H2O + Undecaprenyl diphosphate => H+ + Phosphate + Undecaprenyl phosphate  (cytosol)
   Genes: WP_077587703.1

Subsystem: Cell Envelope Biosynthesis